293424.7 (emmamglass/bacterialvaginosis_interactions): Valine, leucine and isoleucine degradation
Organism: uncultured Gardnerella sp.
3 reactions and 2 genes.
The model file names no subsystems; reactions are grouped by the subsystem or pathway that their identifiers have in BiGG, VMH, KEGG or MetaCyc, so a group may be only a fragment of its pathway.
The model names genes by KEGG entries, such as bad:BAD_0743. These are probably homologs, not this organism's own genes.

- 2-Oxoglutarate + L-Valine ⇌ L-Glutamate + 3-Methyl-2-oxobutanoate in the cytosol. Valine Transaminase (EC 2.6.1.42, 2.6.1.6), encoded by bad:BAD_0743 or gvh:HMPREF9231_0841.
- L-Isoleucine + 2-Oxoglutarate ⇌ 3MOP + L-Glutamate in the cytosol. Isoleucine Transaminase (EC 2.6.1.42), encoded by bad:BAD_0743 or gvh:HMPREF9231_0841.
- L-Leucine + 2-Oxoglutarate ⇌ 4MOP + L-Glutamate in the cytosol. BRANCHED-CHAINAMINOTRANSFERLEU-RXN (EC 2.6.1.42, 2.6.1.6, 2.6.1.67), encoded by bad:BAD_0743 or gvh:HMPREF9231_0841.

Genes: bad:BAD_0743, gvh:HMPREF9231_0841